Terpenoid backbone biosynthesis in unclassified Clostridiales 1 (metagenomic species pangenome msp_1082)
Subsystem of Gut microbiome atlas model msp_1082, a genome-scale metabolic model of unclassified Clostridiales 1 (metagenomic species pangenome msp_1082). It holds 16 reactions.
The model file names no subsystems; reactions are grouped by the subsystem or pathway that their identifiers have in BiGG, VMH, KEGG or MetaCyc, so a group may be only a fragment of its pathway.

1. (R)-Mevalonate:NAD+ oxidoreductase (CoA-acetylating) (rxn01500), EC 1.1.1.88
   2 NAD + CoA + Mevalonic acid ⇌ 2 NADH + 2 H+ + HMG-CoA  (cytosol)

2. ATP:(R)-5-phosphomevalonate phosphotransferase (rxn02322), EC 2.7.4.2
   ATP + 5-phosphomevalonate ⇌ ADP + 5-diphosphomevalonate  (cytosol)

3. ATP:(R)-5-diphosphomevalonate carboxy-lyase (dehydrating) (rxn00829), EC 4.1.1.33
   ATP + 5-diphosphomevalonate → ADP + Phosphate + CO2 + Isopentenyldiphosphate  (cytosol)

4. Isopentenyl-diphosphate delta3-delta2-isomerase (rxn00830), EC 5.3.3.2
   Isopentenyldiphosphate ⇌ DMAPP  (cytosol)

5. Dimethylallyl-diphosphate:isopentenyl-diphosphate (rxn01213), EC 2.5.1.1, 2.5.1.10, 2.5.1.29
   Isopentenyldiphosphate + DMAPP → PPi + Geranyldiphosphate  (cytosol)

6. Geranyl-diphosphate:isopentenyl-diphosphate geranyltrans-transferase (rxn01466), EC 2.5.1.1, 2.5.1.10, 2.5.1.29
   Isopentenyldiphosphate + Geranyldiphosphate → PPi + Farnesyldiphosphate  (cytosol)

7. trans,trans-Farnesyl-diphosphate:isopentenyl-diphosphate (rxn01486), EC 2.5.1.29
   Isopentenyldiphosphate + Farnesyldiphosphate → PPi + Geranylgeranyl diphosphate  (cytosol)

8. Hexaprenyl-pyrophosphate-synthase (rxn13477), EC 2.5.1.83
   3 Isopentenyldiphosphate + Farnesyldiphosphate → 3 PPi + all-trans-Hexaprenyl diphosphate  (cytosol)

9. di-trans,poly-cis-Decaprenyl-diphosphate:isopentenyl-diphosphate (rxn04308), EC 2.5.1.31
   7 Isopentenyldiphosphate + trans,trans,cis-Geranylgeranyl diphosphate → 7 PPi + Bactoprenyl diphosphate  (cytosol)

10. CTP: 2-C-Methyl-D-erythritol 4-phosphate cytidylyltransferase (rxn03907), EC 2.7.7.60
   CTP + 2-C-methyl-D-erythritol4-phosphate ⇌ PPi + 4--cytidine5-diphospho-2-C-methyl-D-erythritol  (cytosol)

11. ATP: 4-(Cytidine 5'-diphospho)-2-C-methyl-D-erythritol (rxn03908), EC 2.7.1.148
   ATP + 4--cytidine5-diphospho-2-C-methyl-D-erythritol ⇌ ADP + 2-phospho-4--cytidine5-diphospho-2-C-methyl-D-erythritol  (cytosol)

12. 2-Phospho-4-(cytidine 5'-diphospho)-2-C-methyl-D-erythritol (rxn03910), EC 4.6.1.12
   CMP + 2-C-methyl-D-erythritol2-4-cyclodiphosphate → 2-phospho-4--cytidine5-diphospho-2-C-methyl-D-erythritol  (cytosol)

13. 1-Deoxy-D-xylulose-5-phosphate isomeroreductase (rxn03958), EC 1.1.1.267
   NADP + 2-C-methyl-D-erythritol4-phosphate ⇌ NADPH + H+ + 1-deoxy-D-xylulose5-phosphate  (cytosol)

14. (E)-4-hydroxy-3-methylbut-2-en-1-yl-diphosphate:oxidized ferredoxinoxidoreductase (hydrating) (rxn14070), EC 1.17.7.1
   2-C-methyl-D-erythritol2-4-cyclodiphosphate + 2 Reducedferredoxin ⇌ H2O + 1-Hydroxy-2-methyl-2-butenyl 4-diphosphate + 2 Oxidizedferredoxin  (cytosol)

15. isopentenyl-diphosphate:NAD(P)+ oxidoreductase (rxn04113), EC 1.17.1.2
   NADPH + H+ + 1-Hydroxy-2-methyl-2-butenyl 4-diphosphate → H2O + NADP + Isopentenyldiphosphate  (cytosol)

16. 1-hydroxy-2-methyl-2-(E)-butenyl 4-diphosphate reductase (dmpp) (rxn08352), EC 1.17.1.2
   NADH + H+ + 1-Hydroxy-2-methyl-2-butenyl 4-diphosphate → H2O + NAD + DMAPP  (cytosol)